Isopentenyl diphosphate biosynthesis via DXP pathway in Ruegeria marisrubri

Class: Isoprenoid biosynthesis. Proteins placed by automatic annotation (unreviewed entries).

Sub-pathway: isopentenyl diphosphate from 1-deoxy-D-xylulose 5-phosphate
Step 1 of 6: 1-deoxy-D-xylulose-5-phosphate reductoisomerase (EC 1.1.1.267). Genes: dxr (AVO45_02565, A0A101CYU2)
  2-C-methyl-D-erythritol 4-phosphate + NADP(+) = 1-deoxy-D-xylulose 5-phosphate + NADPH + H(+) [RHEA:13717]
Step 3 of 6: 4-(cytidine 5'-diphospho)-2-C-methyl-D-erythritol kinase (EC 2.7.1.148). Genes: ispE (AVO45_11490, A0A0X3TKX7)
  4-CDP-2-C-methyl-D-erythritol + ATP = 4-CDP-2-C-methyl-D-erythritol 2-phosphate + ADP + H(+) [RHEA:18437]
Step 4 of 6: 2-C-methyl-D-erythritol 2,4-cyclodiphosphate synthase (EC 4.6.1.12); 2-C-methyl-D-erythritol 4-phosphate cytidylyltransferase (EC 2.7.7.60). Genes: ispDF (AVO45_03770, A0A101CZ82)
  4-CDP-2-C-methyl-D-erythritol 2-phosphate = 2-C-methyl-D-erythritol 2,4-cyclic diphosphate + CMP [RHEA:23864]
  2-C-methyl-D-erythritol 4-phosphate + CTP + H(+) = 4-CDP-2-C-methyl-D-erythritol + diphosphate [RHEA:13429]
Step 5 of 6: (E)-4-hydroxy-3-methylbut-2-enyl-diphosphate synthase (flavodoxin) (EC 1.17.7.3). Genes: ispG (AVO45_07055, A0A0X3TYR6)
  (2E)-4-hydroxy-3-methylbut-2-enyl diphosphate + oxidized [flavodoxin] + H2O + 2 H(+) = 2-C-methyl-D-erythritol 2,4-cyclic diphosphate + reduced [flavodoxin] [RHEA:43604]
Step 6 of 6: 4-hydroxy-3-methylbut-2-enyl diphosphate reductase (EC 1.17.7.4). Genes: ispH (AVO45_17680, A0A0X3UAQ2)
  isopentenyl diphosphate + 2 oxidized [2Fe-2S]-[ferredoxin] + H2O = (2E)-4-hydroxy-3-methylbut-2-enyl diphosphate + 2 reduced [2Fe-2S]-[ferredoxin] + 2 H(+) [RHEA:24488]
  dimethylallyl diphosphate + 2 oxidized [2Fe-2S]-[ferredoxin] + H2O = (2E)-4-hydroxy-3-methylbut-2-enyl diphosphate + 2 reduced [2Fe-2S]-[ferredoxin] + 2 H(+) [RHEA:24825]
